Organism: Psychroserpens burtonensis. Proteins placed by automatic annotation (unreviewed entries).

Sub-pathway: (S)-malate from isocitrate
Step 2 of 2: malate synthase (EC 2.3.3.9). Genes: aceB (ES692_06645, A0A5C7BA33)
  glyoxylate + acetyl-CoA + H2O = (S)-malate + CoA + H(+) [RHEA:18181]

Pathway: glyoxylate cycle (carbohydrate metabolism) in Psychroserpens burtonensis.
